Organism: Radiobacillus deserti TKL69, genome GCF_007301515.1 (Bacilli); 36 of 67 orthologous groups of one pathway present.

- DusA, tRNA-dihydrouridine synthase (COG0042; EC 1.3.1.91): FN924_RS13865 (WP_143895453.1, 327 aa)
- MiaA, tRNA A37 N6-isopentenylltransferase MiaA (COG0324; EC 2.5.1.75): FN924_RS08780 (WP_143893661.1, 311 aa)
- MiaB, tRNA A37 methylthiotransferase MiaB (COG0621; EC 2.8.4.3): FN924_RS08745 (WP_143893647.1, 526 aa), FN924_RS10935 (WP_143894426.1, 449 aa)
- TsaB, tRNA A37 threonylcarbamoyladenosine modification protein TsaB (COG1214): FN924_RS02515 (WP_143891914.1, 236 aa)
- TsaC, tRNA A37 threonylcarbamoyladenosine synthetase subunit TsaC/SUA5/YrdC (COG0009; EC 2.7.7.87): FN924_RS16730 (WP_143896452.1, 341 aa)
- TsaD, tRNA A37 threonylcarbamoyltransferase TsaD (COG0533; EC 2.3.1.234): FN924_RS02525 (WP_143891916.1, 345 aa)
- TsaE, tRNA A37 threonylcarbamoyladenosine biosynthesis protein TsaE (COG0802): FN924_RS02510 (WP_143891913.1, 151 aa)
- TcdA, tRNA A37 threonylcarbamoyladenosine dehydratase (COG1179): FN924_RS04435 (WP_143892236.1, 843 aa)
- TrmB, tRNA G46 N7-methylase TrmB (COG0220; EC 2.1.1.33): FN924_RS12365 (WP_143894934.1, 211 aa)
- TrmD, tRNA G37 N-methylase TrmD (COG0336; EC 2.1.1.228): FN924_RS08230 (WP_143893455.1, 247 aa)
- MnmA, tRNA U34 2-thiouridine synthase MnmA/TrmU, contains the PP-loop ATPase domain (COG0482; EC 2.8.1.13): FN924_RS11195 (WP_143894503.1, 370 aa)
- MnmE, tRNA U34 5-carboxymethylaminomethyl modifying GTPase MnmE/TrmE (COG0486): FN924_RS18735 (WP_143897054.1, 458 aa)
- MnmG, tRNA U34 5-carboxymethylaminomethyl modifying enzyme MnmG/GidA (COG0445): FN924_RS18730 (WP_143897053.1, 629 aa)
- PcnB, tRNA nucleotidyltransferase/poly(A) polymerase (COG0617; EC 2.7.7.72): FN924_RS09745 (WP_143894015.1, 401 aa)
- QueA, S-adenosylmethionine:tRNA-ribosyltransferase-isomerase (queuine synthetase) (COG0809; EC 2.4.99.17): FN924_RS11320 (WP_143894548.1, 342 aa), FN924_RS17665 (WP_143896772.1, 340 aa)
- QueFC, NADPH-dependent 7-cyano-7-deazaguanine reductase QueF, C-terminal domain (COG0780; EC 1.7.1.13): FN924_RS04830 (WP_143892311.1, 165 aa)
- QueG, Epoxyqueuosine reductase QueG (queuosine biosynthesis) (COG1600; EC 1.17.99.6): FN924_RS05030 (WP_143892344.1, 378 aa)
- Gcd14, tRNA A58 N-methylase Trm61 (COG2519; EC 2.1.1.220): FN924_RS14425 (WP_143895654.1, 265 aa)
- SpoU, tRNA G18 (ribose-2'-O)-methylase SpoU (COG0566; EC 2.1.1.34): FN924_RS00665 (WP_143891621.1, 246 aa), FN924_RS11825 (WP_143894730.1, 246 aa)
- TadA, tRNA(Arg) A34 adenosine deaminase TadA (COG0590; EC 3.5.4.33): FN924_RS00175 (WP_143891549.1, 153 aa)
- RluF, tRNA(Tyr)-35 pseudouridylate synthase RluF (COG1187): FN924_RS10095 (WP_143894146.1, 244 aa), FN924_RS12400 (WP_143894948.1, 238 aa)
- Tgt, Queuine/archaeosine tRNA-ribosyltransferase (COG0343; EC 2.4.2.29): FN924_RS11315 (WP_143894546.1, 378 aa)
- TilS, tRNA(Ile)-lysidine synthase TilS/MesJ or tRNA-C32 2-thiocytidine synthase TtcA (COG0037; EC 6.3.4.19;EC 2.8.1.-): FN924_RS00465 (WP_143891597.1, 467 aa)
- TmcAL, tRNA(Met) C34-N4-acetylcytidine synthase TmcAL (COG1323; EC 6.3.4.-): FN924_RS07795 (WP_143893301.1, 403 aa)
- Trm4, tRNA-C34 or C48 C5-methylase Trm4/Trm9 (COG0144; EC:2.1.1.229;EC 2.1.1.-): FN924_RS08090 (WP_143893407.1, 450 aa)
- TrmA, tRNA/tmRNA/rRNA uracil-C5-methylase, TrmA/RlmC/RlmD family (COG2265; EC 2.1.1.35;EC 2.1.1.189;EC 2.1.1.190): FN924_RS03025 (WP_143892009.1, 460 aa), FN924_RS03155 (WP_143892027.1, 463 aa)
- Dcm, tRNA-C38 C5-methylase DNMT2/TRDMT1 (COG0270; EC 2.1.1.204): FN924_RS18470 (WP_143897008.1, 382 aa)
- CmoM, tRNA-U34 5-carboxymethoxyuridine methylase CmoM (COG2227; EC:2.1.1.-): FN924_RS01305 (WP_143891720.1, 260 aa), FN924_RS02575 (WP_143891926.1, 276 aa), FN924_RS17645 (WP_143896764.1, 191 aa)
- TapT, tRNA-U47 aminocarboxypropyltransferase TapT (COG1187; EC:2.5.1.25): FN924_RS10095 (WP_143894146.1, 244 aa), FN924_RS12400 (WP_143894948.1, 238 aa)
- TrmK, tRNA-A22 N1-methylase (COG2384; EC 2.1.1.217): FN924_RS10810 (WP_143894382.1, 235 aa)
- TrmL, tRNA(Leu) C34 or U34 (ribose-2'-O)-methylase TrmL, contains SPOUT domain (COG0219; EC 2.1.1.207): FN924_RS05045 (WP_143892349.1, 157 aa)
- TrmN6, tRNA1(Val) A37 N6-methylase TrmN6 (COG4123; EC 2.1.1.223): FN924_RS00265 (WP_143891562.1, 250 aa), FN924_RS11530 (WP_143894625.1, 256 aa)
- TrmR, tRNA 5-hydroxyU34 O-methylase TrmR/YrrM (COG4122; EC 2.1.1.-): FN924_RS03840 (WP_143897115.1, 214 aa), FN924_RS11145 (WP_143894486.1, 215 aa)
- Trm14, tRNA-G6 N2-methylase Trm14 (COG0116; EC 2.1.1.256): FN924_RS09630 (WP_143893972.1, 377 aa)
- TruA, tRNA-U38,U39,U40 pseudouridine synthase TruA (COG0101; EC 5.4.99.12): FN924_RS00925 (WP_143891667.1, 257 aa)
- TruB, tRNA-U55 pseudouridine synthase TruB (COG0130; EC 5.4.99.25): FN924_RS08560 (WP_143893583.1, 306 aa)
Not found in this genome: MiaE (COG4445), Bud32 (COG3642), Pcc1 (COG2892), Trm11 (COG1041), MnmC (COG4121), QueC (COG0603), QueD (COG0720), QueE (COG0602), CCA1 (COG1746), Cgi121 (COG1617), Pus10 (COG1258), SEN2 (COG1676), SelU (COG2603), Tan1 (COG1818), Thg1 (COG4021), TiaS (COG1571), TmcA (COG1444), Trl1 (COG5324), Trm5 (COG2520), Trm7 (COG0293), TrmFO (COG1206), TrmJ (COG0565), CmoB (COG0500), TrmO (COG1720), TrmY (COG1901), Trm1 (COG1867), Trm10 (COG2419), TruD (COG0585), Tyw1 (COG0731), Tyw3 (COG1590),  (COG2117)

Pathway or system: tRNA modification.
